IMP biosynthesis via de novo pathway in Aneurinibacillus soli

Class: Purine metabolism. Proteins placed by automatic annotation (unreviewed entries).

Sub-pathway: IMP from 5-formamido-1-(5-phospho-D-ribosyl)imidazole-4-carboxamide
Step 1 of 1: IMP cyclohydrolase (EC 3.5.4.10); phosphoribosylaminoimidazolecarboxamide formyltransferase (EC 2.1.2.3). Genes: purH (CB4_04118, A0A0U4WNQ2)
  IMP + H2O = 5-formamido-1-(5-phospho-D-ribosyl)imidazole-4-carboxamide [RHEA:18445]
  (6R)-10-formyltetrahydrofolate + 5-amino-1-(5-phospho-beta-D-ribosyl)imidazole-4-carboxamide = 5-formamido-1-(5-phospho-D-ribosyl)imidazole-4-carboxamide + (6S)-5,6,7,8-tetrahydrofolate [RHEA:22192]

Sub-pathway: N(1)-(5-phospho-D-ribosyl)glycinamide from 5-phospho-alpha-D-ribose 1-diphosphate
Step 1 of 2: amidophosphoribosyltransferase (EC 2.4.2.14). Genes: purF (CB4_04121, A0A0U4WNQ4)
  5-phospho-beta-D-ribosylamine + L-glutamate + diphosphate = 5-phospho-alpha-D-ribose 1-diphosphate + L-glutamine + H2O [RHEA:14905]
Step 2 of 2: phosphoribosylamine--glycine ligase (EC 6.3.4.13). Genes: purD (CB4_04117, A0A0U5BHR7)
  5-phospho-beta-D-ribosylamine + glycine + ATP = N(1)-(5-phospho-beta-D-ribosyl)glycinamide + ADP + phosphate + H(+) [RHEA:17453]

Sub-pathway: N(2)-formyl-N(1)-(5-phospho-D-ribosyl)glycinamide from N(1)-(5-phospho-D-ribosyl)glycinamide (10-formyl THF route)
Step 1 of 1: phosphoribosylglycinamide formyltransferase 1 (EC 2.1.2.2). Genes: purN (CB4_04119, A0A0U4WNT6)
  N(1)-(5-phospho-beta-D-ribosyl)glycinamide + (6R)-10-formyltetrahydrofolate = N(2)-formyl-N(1)-(5-phospho-beta-D-ribosyl)glycinamide + (6S)-5,6,7,8-tetrahydrofolate + H(+) [RHEA:15053]

Sub-pathway: N(2)-formyl-N(1)-(5-phospho-D-ribosyl)glycinamide from N(1)-(5-phospho-D-ribosyl)glycinamide (formate route)
Step 1 of 1: phosphoribosylglycinamide formyltransferase 2 (EC 6.3.1.21). Genes: purT (CB4_00472, A0A0U5B3X1)
  N(1)-(5-phospho-beta-D-ribosyl)glycinamide + formate + ATP = N(2)-formyl-N(1)-(5-phospho-beta-D-ribosyl)glycinamide + ADP + phosphate + H(+) [RHEA:24829]

Sub-pathway: 5-amino-1-(5-phospho-D-ribosyl)imidazole from N(2)-formyl-N(1)-(5-phospho-D-ribosyl)glycinamide
Step 1 of 2: phosphoribosylformylglycinamidine synthase (EC 6.3.5.3). Genes: purL (CB4_04122, A0A0U5BFU2), purS (CB4_04124, A0A0U5BNR5)
  N(2)-formyl-N(1)-(5-phospho-beta-D-ribosyl)glycinamide + L-glutamine + ATP + H2O = 2-formamido-N(1)-(5-O-phospho-beta-D-ribosyl)acetamidine + L-glutamate + ADP + phosphate + H(+) [RHEA:17129]
Step 1 of 2: phosphoribosylformylglycinamidine synthase (EC 6.3.5.3); glutaminase (EC 3.5.1.2). Genes: purQ (CB4_04123, A0A0U5BGN9)
  N(2)-formyl-N(1)-(5-phospho-beta-D-ribosyl)glycinamide + L-glutamine + ATP + H2O = 2-formamido-N(1)-(5-O-phospho-beta-D-ribosyl)acetamidine + L-glutamate + ADP + phosphate + H(+) [RHEA:17129]
  L-glutamine + H2O = L-glutamate + NH4(+) [RHEA:15889]
Step 2 of 2: phosphoribosylformylglycinamidine cyclo-ligase (EC 6.3.3.1). Genes: purM (CB4_04120, A0A0U5B1I4)
  2-formamido-N(1)-(5-O-phospho-beta-D-ribosyl)acetamidine + ATP = 5-amino-1-(5-phospho-beta-D-ribosyl)imidazole + ADP + phosphate + H(+) [RHEA:23032]

Sub-pathway: 5-amino-1-(5-phospho-D-ribosyl)imidazole-4-carboxylate from 5-amino-1-(5-phospho-D-ribosyl)imidazole (N5-CAIR route)
Step 1 of 2: 5-(carboxyamino)imidazole ribonucleotide synthase (EC 6.3.4.18). Genes: purK (CB4_04127, A0A0U5B1J7)
  5-amino-1-(5-phospho-beta-D-ribosyl)imidazole + hydrogencarbonate + ATP = 5-carboxyamino-1-(5-phospho-D-ribosyl)imidazole + ADP + phosphate + 2 H(+) [RHEA:19317]
Step 2 of 2: 5-(carboxyamino)imidazole ribonucleotide mutase (EC 5.4.99.18). Genes: purE (CB4_04128, A0A0U5B584)
  5-carboxyamino-1-(5-phospho-D-ribosyl)imidazole + H(+) = 5-amino-1-(5-phospho-D-ribosyl)imidazole-4-carboxylate [RHEA:13193]

Sub-pathway: 5-amino-1-(5-phospho-D-ribosyl)imidazole-4-carboxamide from 5-amino-1-(5-phospho-D-ribosyl)imidazole-4-carboxylate
Step 1 of 2: phosphoribosylaminoimidazolesuccinocarboxamide synthase (EC 6.3.2.6). Genes: purC (CB4_04125, A0A0U5B929)
  5-amino-1-(5-phospho-D-ribosyl)imidazole-4-carboxylate + L-aspartate + ATP = (2S)-2-[5-amino-1-(5-phospho-beta-D-ribosyl)imidazole-4-carboxamido]succinate + ADP + phosphate + 2 H(+) [RHEA:22628]
Step 2 of 2: adenylosuccinate lyase (EC 4.3.2.2). Genes: purB (CB4_04126, A0A0U5B638)
  (2S)-2-[5-amino-1-(5-phospho-beta-D-ribosyl)imidazole-4-carboxamido]succinate = 5-amino-1-(5-phospho-beta-D-ribosyl)imidazole-4-carboxamide + fumarate [RHEA:23920]
  N(6)-(1,2-dicarboxyethyl)-AMP = fumarate + AMP [RHEA:16853]

Sub-pathway: formate from 10-formyl-5,6,7,8-tetrahydrofolate
Step 1 of 1: formyltetrahydrofolate deformylase (EC 3.5.1.10). Genes: purU (CB4_03439, A0A0U4NKL0)
  (6R)-10-formyltetrahydrofolate + H2O = (6S)-5,6,7,8-tetrahydrofolate + formate + H(+) [RHEA:19833]
